Biotin biosynthesis in Panaeolus cyanescens

Class: Cofactor biosynthesis. Proteins placed by automatic annotation (unreviewed entries).

Other members. Genes: CVT24_004734 (A0A409V9S2)
